Gluconeogenesis in Vanderwaltozyma polyspora DSM 70294

Class: Carbohydrate biosynthesis. Proteins placed by automatic annotation (unreviewed entries).

Member: triose-phosphate isomerase (EC 5.3.1.1). Genes: Kpol_1071p12 (A7TRK7)
  D-glyceraldehyde 3-phosphate = dihydroxyacetone phosphate [RHEA:18585]
Member: phosphoenolpyruvate carboxykinase (ATP) (EC 4.1.1.49). Genes: Kpol_1043p75 (A7TIU2)
  oxaloacetate + ATP = phosphoenolpyruvate + ADP + CO2 [RHEA:18617]
Member: pyruvate carboxylase (EC 6.4.1.1). Genes: Kpol_534p47 (A7TJM3), Kpol_461p4 (A7TR41)
  hydrogencarbonate + pyruvate + ATP = oxaloacetate + ADP + phosphate + H(+) [RHEA:20844]
